MapMan bin: Carbohydrate metabolism > starch metabolism > degradation > dephosphorylation > alpha-amylase-binding scaffold protein (LSF1)
Species: Solanum lycopersicum
Database: MapMan bin assignment (MapMan store resource 539)
Identifier: 3.2.3.2.3
Parent bin: Carbohydrate metabolism > starch metabolism > degradation > dephosphorylation

Genes assigned to this bin (2):
- Solyc12g062250
- Solyc12g062260
